Organism: Ferroglobus placidus DSM 10642, genome GCF_000025505.1 (Euryarchaeota); 5 of 6 orthologous groups of one pathway present.

- GdhA, Glutamate dehydrogenase (COG0334; EC 1.4.1.2;EC 1.4.1.4): FERP_RS03830 (WP_012965279.1, 411 aa)
- GlnA, Glutamine synthetase (COG0174; EC 6.3.1.2): FERP_RS08330 (WP_012966150.1, 480 aa)
- GltB1, Glutamate synthase domain 1 (COG0067; EC 1.4.1.13): FERP_RS08345 (WP_012966153.1, 305 aa)
- GltB2, Glutamate synthase domain 2 (COG0069; EC 1.4.1.13): FERP_RS08335 (WP_012966151.1, 479 aa)
- GltB3, Glutamate synthase domain 3 (COG0070; EC 1.4.1.13): FERP_RS08340 (WP_012966152.1, 234 aa)
Not found in this genome: GltD (COG0493)

Pathway or system: Glutamine biosynthesis.
